Glutathione metabolism in Lactobacillus mulieris
Subsystem of 2508708.3 (emmamglass/ProbioticsAndWomensHealth), a genome-scale metabolic model of Lactobacillus mulieris. It holds 3 reactions and 4 genes.
The model file names no subsystems; reactions are grouped by the subsystem or pathway that their identifiers have in BiGG, VMH, KEGG or MetaCyc, so a group may be only a fragment of its pathway.
The model names genes by KEGG entries, such as lga:LGAS_0439. These are probably homologs, not this organism's own genes.

1. Cytosol Aminopeptidase (rxn31689_c), EC 3.4.11.1, 3.4.11.2, 3.4.11.23
   R-S-Cysteinylglycine + H2O <=> Glycine + R-S-Alanine  (cytosol)
   Genes: lga:LGAS_0439 or lje:BUE77_07860 or tid:Thein_1728

2. L-cysteinylglycine dipeptidase (rxn32991_c), EC 3.4.11.1, 3.4.11.2, 3.4.11.23
   Cys-Gly + H2O <=> L-Cysteine + Glycine  (cytosol)
   Genes: lga:LGAS_0439 or lje:BUE77_07860 or tid:Thein_1728

3. S-adenosylmethioninamine:cadaverine 3-aminopropyltransferase (rxn12049_c), EC 2.5.1.16
   Cadaverine + S-Adenosylmethioninamine <=> Aminopropylcadaverine + H+ + 5-Methylthioadenosine  (cytosol)
   Genes: aos:AXE84_10160

Genes: lga:LGAS_0439, lje:BUE77_07860, tid:Thein_1728, aos:AXE84_10160